Viral life cycle - HIV-1 - Lacinutrix neustonica
KEGG pathway lnu03250
Organism: Lacinutrix neustonica (Prokaryotes > Bacteria > Bacteroidota > Lacinutrix)
Genes are placed on KEGG's reference pathway by orthology. The organism may not use every step.
Class: Genetic Information Processing > Information processing in viruses

[Genes]
- N7U66_19395: peptidylprolyl isomerase [K03767; EC 5.2.1.8]
